Glycolysis in Talaromyces atroroseus

Class: Carbohydrate degradation. Proteins placed by automatic annotation (unreviewed entries).

Sub-pathway: D-glyceraldehyde 3-phosphate and glycerone phosphate from D-glucose
Step 1 of 4: hexokinase (EC 2.7.1.1). Genes: UA08_09077 (A0A1Q5Q785)
  a D-hexose + ATP = a D-hexose 6-phosphate + ADP + H(+) [RHEA:22740]
  D-fructose + ATP = D-fructose 6-phosphate + ADP + H(+) [RHEA:16125]
Step 2 of 4: glucose-6-phosphate isomerase (EC 5.3.1.9). Genes: pgi (UA08_02585, A0A225AK69)
  alpha-D-glucose 6-phosphate = beta-D-fructose 6-phosphate [RHEA:11816]
Step 3 of 4: 6-phosphofructokinase (EC 2.7.1.11). Genes: UA08_02227 (A0A225ANF8)
  beta-D-fructose 6-phosphate + ATP = beta-D-fructose 1,6-bisphosphate + ADP + H(+) [RHEA:16109]
Step 4 of 4: fructose-bisphosphate aldolase (EC 4.1.2.13). Genes: UA08_01681 (A0A1Q5QBK3), UA08_02414 (A0A225ANQ7), UA08_06447 (A0A225AXB9)
  beta-D-fructose 1,6-bisphosphate = D-glyceraldehyde 3-phosphate + dihydroxyacetone phosphate [RHEA:14729]

Sub-pathway: D-glyceraldehyde 3-phosphate from glycerone phosphate
Step 1 of 1: triose-phosphate isomerase (EC 5.3.1.1). Genes: UA08_07562 (A0A225AGN9), UA08_06591 (A0A225AWJ4)
  D-glyceraldehyde 3-phosphate = dihydroxyacetone phosphate [RHEA:18585]

Sub-pathway: pyruvate from D-glyceraldehyde 3-phosphate
Step 1 of 5: glyceraldehyde-3-phosphate dehydrogenase (NAD(P)(+)) (phosphorylating) (EC 1.2.1.59). Genes: UA08_05316 (A0A225AXD5)
  D-glyceraldehyde 3-phosphate + phosphate + NADP(+) = (2R)-3-phospho-glyceroyl phosphate + NADPH + H(+) [RHEA:10296]
Step 1 of 5: glyceraldehyde-3-phosphate dehydrogenase (phosphorylating) (EC 1.2.1.12); glyceraldehyde-3-phosphate dehydrogenase (NAD(P)(+)) (phosphorylating) (EC 1.2.1.59). Genes: UA08_04857 (A0A225AZ85)
  D-glyceraldehyde 3-phosphate + phosphate + NAD(+) = (2R)-3-phospho-glyceroyl phosphate + NADH + H(+) [RHEA:10300]
Step 3 of 5: phosphoglycerate mutase (2,3-diphosphoglycerate-dependent) (EC 5.4.2.11); phosphoglycerate mutase (2,3-diphosphoglycerate-independent) (EC 5.4.2.12). Genes: UA08_04299 (A0A1Q5Q9Z9)
  (2R)-2-phosphoglycerate = (2R)-3-phosphoglycerate [RHEA:15901]
Step 4 of 5: phosphopyruvate hydratase (EC 4.2.1.11). Genes: UA08_02821 (A0A225AN76)
  (2R)-2-phosphoglycerate = phosphoenolpyruvate + H2O [RHEA:10164]
Step 5 of 5: pyruvate kinase (EC 2.7.1.40). Genes: UA08_08152 (A0A225A7H7)
  pyruvate + ATP = phosphoenolpyruvate + ADP + H(+) [RHEA:18157]

Not placed at a step:
Other members. Genes: UA08_09285 (A0A1Q5Q6S9), UA08_01449 (A0A1Q5QAC5), UA08_07171 (A0A225AEX4), UA08_06137 (A0A225AK22), UA08_02143 (A0A225AKL7), UA08_03871 (A0A225B0U8), UA08_00931 (A0A225BBI8)
